# Amino acid metabolism > biosynthesis > pyruvate family > pyruvate-derived amino acids

Organism: Trifolium pratense
Source: MapMan bin assignment (PLAZA 5.0)

Amino acid metabolism > biosynthesis > pyruvate family > pyruvate-derived amino acids > acetolactate synthase complex (3):
TPR.G14204 TPR.G36762 TPR.G6794

Amino acid metabolism > biosynthesis > pyruvate family > pyruvate-derived amino acids > ketol-acid reductoisomerase (2):
TPR.G11574, TPR.G14245

Amino acid metabolism > biosynthesis > pyruvate family > pyruvate-derived amino acids > dihydroxy-acid dehydratase (2):
- TPR.G16630
- TPR.G30672

Amino acid metabolism > biosynthesis > pyruvate family > pyruvate-derived amino acids > valine/leucine/isoleucine aminotransferase (3):
TPR.G22333 TPR.G27860 TPR.G30214

Amino acid metabolism > biosynthesis > pyruvate family > pyruvate-derived amino acids > leucine (6):
TPR.G19151, TPR.G10893, TPR.G18564, TPR.G23961, TPR.G10415, TPR.G16048

Identifier: 4.1.3.2
Parent bin: Amino acid metabolism > biosynthesis > pyruvate family
Child terms with annotated genes: Amino acid metabolism > biosynthesis > pyruvate family > pyruvate-derived amino acids > acetolactate synthase complex (3); Amino acid metabolism > biosynthesis > pyruvate family > pyruvate-derived amino acids > ketol-acid reductoisomerase (2); Amino acid metabolism > biosynthesis > pyruvate family > pyruvate-derived amino acids > dihydroxy-acid dehydratase (2); Amino acid metabolism > biosynthesis > pyruvate family > pyruvate-derived amino acids > valine/leucine/isoleucine aminotransferase (3); Amino acid metabolism > biosynthesis > pyruvate family > pyruvate-derived amino acids > leucine (6)
